Photosynthesis > photophosphorylation > cyclic electron flow > PGR5-PGRL1 complex
Medicago truncatula, MapMan bin assignment (PLAZA 5.0)

Identifier: 1.1.6.1
Parent bin: Photosynthesis > photophosphorylation > cyclic electron flow
Child terms with annotated genes: Photosynthesis > photophosphorylation > cyclic electron flow > PGR5-PGRL1 complex > component PGR5 (1); Photosynthesis > photophosphorylation > cyclic electron flow > PGR5-PGRL1 complex > component PGRL1 (2)

Photosynthesis > photophosphorylation > cyclic electron flow > PGR5-PGRL1 complex > component PGR5 (1):
Medtr1g045140

Photosynthesis > photophosphorylation > cyclic electron flow > PGR5-PGRL1 complex > component PGRL1 (2):
Medtr4g102440, Medtr5g011220
